# Fc epsilon RI signaling pathway - Molossus molossus (Pallas's mastiff bat)
KEGG pathway mmf04664
Organism: Molossus molossus (Pallas's mastiff bat) (Eukaryotes > Animals > Mammals > Chiroptera)
Projected from a reference pathway through KEGG orthologs, so not all of it need apply to this organism.
Class: Organismal Systems > Immune system

[Interactions and regulation (reference wiring, genes placed by orthology)]
INPP5D inhibits Phosphatidylinositol-3,4,5-trisphosphate.
Phosphatidylinositol-3,4,5-trisphosphate binds PLCG1/PLCG2.
PLCG1/PLCG2 activates D-myo-Inositol 1,4,5-trisphosphate.
LYN activates MS4A2, FCER1G, BTK and SYK by phosphorylation.
LYN inhibits FYN.
BTK activates PLCG1/PLCG2 by phosphorylation.
FYN activates GAB2 by phosphorylation.
GAB2 activates PIK3CA group (PIK3CA, PIK3CD, PIK3CB, PIK3R2, PIK3R1, 118626685 [PIK3R1_2_3]).
PIK3CA group activates PDPK1 and RAC1/RAC2/RAC3.
PDPK1 activates AKT1 group (AKT1, AKT2, AKT3, 118619617 [AKT]).
RAC1/RAC2/RAC3 activates MAP2K4/MAP2K7 and MAP2K3/MAP2K6.
MAP2K3/MAP2K6 activates MAPK13 group (MAPK13, MAPK14, MAPK12, MAPK11).
MAP2K4/MAP2K7 activates MAPK9/MAPK8/MAPK10.
SYK activates PLCG1/PLCG2, PIK3CA group, LCP2, VAV2/VAV3/VAV1 and LAT by phosphorylation.
SYK activates GAB2.
SYK binds FCER1G.
LCP2 activates PLCG1/PLCG2 and VAV2/VAV3/VAV1.
VAV2/VAV3/VAV1 activates RAC1/RAC2/RAC3.
LAT activates GRB2.
GRB2 activates SOS2/SOS1.
SOS2/SOS1 activates HRAS/KRAS/NRAS.
HRAS/KRAS/NRAS activates RAF1.
RAF1 activates MAP2K1/MAP2K2.
MAP2K1/MAP2K2 activates MAPK1/MAPK3 by phosphorylation.
MAPK1/MAPK3 activates PLA2G4B group (PLA2G4B, PLA2G4E, PLA2G4F, PLA2G4A, PLA2G4D).
PLA2G4B group activates Arachidonate.

[Genes]
ALOX5 (118632052): polyunsaturated fatty acid 5-lipoxygenase isoform X1 [K00461; EC 1.13.11.34]
PIK3CA (118617106): phosphatidylinositol 4,5-bisphosphate 3-kinase catalytic subunit alpha isoform isoform X1 [K00922; EC 2.7.1.153]
PIK3CD (118626944): phosphatidylinositol 4,5-bisphosphate 3-kinase catalytic subunit delta isoform isoform X1 [K00922; EC 2.7.1.153]
PIK3CB (118632927): phosphatidylinositol 4,5-bisphosphate 3-kinase catalytic subunit beta isoform isoform X1 [K00922; EC 2.7.1.153]
PLCG1 (118618299): 1-phosphatidylinositol 4,5-bisphosphate phosphodiesterase gamma-1 isoform X1 [K01116; EC 3.1.4.11]
PIK3R2 (118616460): phosphatidylinositol 3-kinase regulatory subunit beta [K02649]
118626685: phosphatidylinositol 3-kinase regulatory subunit gamma isoform X1 [K02649]
PIK3R1 (118642883): phosphatidylinositol 3-kinase regulatory subunit alpha isoform X1 [K02649]
PRKCA (118633872): protein kinase C alpha type isoform X1 [K02677; EC 2.7.11.13]
HRAS (118643162): GTPase HRas isoform X1 [K02833]
INPP5D (118625868): phosphatidylinositol 3,4,5-trisphosphate 5-phosphatase 1 [K03084; EC 3.1.3.86]
SOS2 (118616724): son of sevenless homolog 2 isoform X1 [K03099]
SOS1 (118630966): son of sevenless homolog 1 isoform X1 [K03099]
TNF (118621647): tumor necrosis factor [K03156]
GRB2 (118633806): growth factor receptor-bound protein 2 [K04364]
RAF1 (118633343): RAF proto-oncogene serine/threonine-protein kinase isoform X1 [K04366; EC 2.7.11.1]
MAP2K1 (118628434): dual specificity mitogen-activated protein kinase kinase 1 [K04368; EC 2.7.12.2]
MAP2K2 (118615385): dual specificity mitogen-activated protein kinase kinase 2 [K04369; EC 2.7.12.2]
MAPK1 (118640210): mitogen-activated protein kinase 1 [K04371; EC 2.7.11.24]
MAPK3 (118642307): mitogen-activated protein kinase 3 isoform X1 [K04371; EC 2.7.11.24]
RAC1 (118616519): ras-related C3 botulinum toxin substrate 1 [K04392]
MAP2K4 (118633861): dual specificity mitogen-activated protein kinase kinase 4 isoform X1 [K04430; EC 2.7.12.2]
MAP2K7 (118615560): dual specificity mitogen-activated protein kinase kinase 7 isoform X1 [K04431; EC 2.7.12.2]
MAP2K3 (118641294): dual specificity mitogen-activated protein kinase kinase 3 isoform X1 [K04432; EC 2.7.12.2]
MAP2K6 (118634140): dual specificity mitogen-activated protein kinase kinase 6 isoform X1 [K04433; EC 2.7.12.2]
MAPK9 (118615122): mitogen-activated protein kinase 9 isoform X1 [K04440; EC 2.7.11.24]
MAPK8 (118632456): mitogen-activated protein kinase 8 isoform X1 [K04440; EC 2.7.11.24]
MAPK10 (118642157): mitogen-activated protein kinase 10 isoform X1 [K04440; EC 2.7.11.24]
MAPK13 (118621004): mitogen-activated protein kinase 13 [K04441; EC 2.7.11.24]
MAPK14 (118621005): mitogen-activated protein kinase 14 isoform X1 [K04441; EC 2.7.11.24]
MAPK12 (118641186): mitogen-activated protein kinase 12 [K04441; EC 2.7.11.24]
MAPK11 (118641187): mitogen-activated protein kinase 11 [K04441; EC 2.7.11.24]
118619617: LOW QUALITY PROTEIN: RAC-alpha serine/threonine-protein kinase-like [K04456; EC 2.7.11.1]
AKT1 (118630299): RAC-alpha serine/threonine-protein kinase [K04456; EC 2.7.11.1]
AKT2 (118638405): RAC-beta serine/threonine-protein kinase isoform X1 [K04456; EC 2.7.11.1]
AKT3 (118640620): RAC-gamma serine/threonine-protein kinase isoform X1 [K04456; EC 2.7.11.1]
CSF2 (118615980): granulocyte-macrophage colony-stimulating factor [K05427]
IL5 (118643573): interleukin-5 [K05428]
IL4 (118616277): interleukin-4 [K05430]
IL13 (118616327): interleukin-13 [K05435]
FYN (118620959): tyrosine-protein kinase Fyn isoform X1 [K05703; EC 2.7.10.2]
VAV2 (118629384): guanine nucleotide exchange factor VAV2 [K05730]
VAV3 (118637802): guanine nucleotide exchange factor VAV3 isoform X1 [K05730]
VAV1 (118643718): proto-oncogene vav isoform X1 [K05730]
LYN (118631367): tyrosine-protein kinase Lyn isoform X1 [K05854; EC 2.7.10.2]
SYK (118641349): tyrosine-protein kinase SYK [K05855; EC 2.7.10.2]
PLCG2 (118639621): 1-phosphatidylinositol 4,5-bisphosphate phosphodiesterase gamma-2 [K05859; EC 3.1.4.11]
PDPK1 (118642806): 3-phosphoinositide-dependent protein kinase 1 isoform X1 [K06276; EC 2.7.11.1]
LCP2 (118643531): lymphocyte cytosolic protein 2 [K07361]
LAT (118642333): linker for activation of T-cells family member 1 [K07362]
BTK (118635763): tyrosine-protein kinase BTK [K07370; EC 2.7.10.2]
KRAS (118624619): GTPase KRas isoform X1 [K07827]
NRAS (118637822): GTPase NRas [K07828]
RAC2 (118624097): ras-related C3 botulinum toxin substrate 2 [K07860]
RAC3 (118634237): ras-related C3 botulinum toxin substrate 3 isoform X1 [K07861]
FCER1G (118637357): high affinity immunoglobulin epsilon receptor subunit gamma [K07983]
FCER1A (118637350): high affinity immunoglobulin epsilon receptor subunit alpha [K08089]
MS4A2 (118628237): high affinity immunoglobulin epsilon receptor subunit beta [K08090]
GAB2 (118628092): GRB2-associated-binding protein 2 isoform X1 [K08091]
PLA2G4B (118628856): cytosolic phospholipase A2 beta [K16342; EC 3.1.1.4]
PLA2G4E (118634813): cytosolic phospholipase A2 epsilon [K16342; EC 3.1.1.4]
PLA2G4F (118637733): cytosolic phospholipase A2 zeta [K16342; EC 3.1.1.4]
PLA2G4A (118638018): cytosolic phospholipase A2 isoform X1 [K16342; EC 3.1.1.4]
PLA2G4D (118641275): cytosolic phospholipase A2 delta [K16342; EC 3.1.1.4]
ALOX5AP (118624449): arachidonate 5-lipoxygenase-activating protein [K20735]
